Organism: Psychromicrobium silvestre. Proteins placed by automatic annotation (unreviewed entries).

Sub-pathway: glycine from L-threonine
Step 2 of 2: glycine C-acetyltransferase (EC 2.3.1.29). Genes: kbl (FHU41_001189, A0A7Y9S5K7)
  glycine + acetyl-CoA = (2S)-2-amino-3-oxobutanoate + CoA [RHEA:20736]

Pathway: L-threonine degradation via oxydo-reductase pathway (amino-acid degradation) in Psychromicrobium silvestre.
